Organism: Eutrema salsugineum
Source: PlantRegMap
Method: promoter motif matches that lie in conserved elements or pass the FunTFBS conservation filter

Targets with a functional binding site (FunTFBS) (13):
Thhalv10000118m.g Thhalv10002403m.g Thhalv10007049m.g Thhalv10007203m.g Thhalv10011749m.g Thhalv10013607m.g Thhalv10015155m.g Thhalv10018593m.g Thhalv10020714m.g Thhalv10020901m.g Thhalv10021175m.g Thhalv10021826m.g Thhalv10022630m.g

Targets with a motif in a conserved element (70):
Thhalv10000249m.g, Thhalv10000439m.g, Thhalv10000930m.g, Thhalv10001240m.g, Thhalv10001426m.g, Thhalv10001657m.g, Thhalv10001694m.g, Thhalv10003903m.g, Thhalv10004022m.g, Thhalv10004295m.g, Thhalv10004540m.g, Thhalv10004637m.g, Thhalv10005005m.g, Thhalv10005011m.g, Thhalv10005309m.g, Thhalv10005718m.g, Thhalv10005827m.g, Thhalv10006787m.g, Thhalv10009634m.g, Thhalv10010024m.g, Thhalv10010097m.g, Thhalv10010276m.g, Thhalv10010763m.g, Thhalv10011035m.g, Thhalv10011130m.g,
Thhalv10013006m.g, Thhalv10013415m.g, Thhalv10013675m.g, Thhalv10013765m.g, Thhalv10014150m.g, Thhalv10014152m.g, Thhalv10015292m.g, Thhalv10015666m.g, Thhalv10016426m.g, Thhalv10017357m.g, Thhalv10017799m.g, Thhalv10018189m.g, Thhalv10018535m.g, Thhalv10019377m.g, Thhalv10019554m.g, Thhalv10019571m.g, Thhalv10020102m.g, Thhalv10020232m.g, Thhalv10020248m.g, Thhalv10020831m.g, Thhalv10020836m.g, Thhalv10021018m.g, Thhalv10021225m.g, Thhalv10021374m.g, Thhalv10021481m.g,
Thhalv10021521m.g, Thhalv10021602m.g, Thhalv10021802m.g, Thhalv10022002m.g, Thhalv10022040m.g, Thhalv10022203m.g, Thhalv10022662m.g, Thhalv10022724m.g, Thhalv10024020m.g, Thhalv10024788m.g, Thhalv10025289m.g, Thhalv10025672m.g, Thhalv10026536m.g, Thhalv10026583m.g, Thhalv10026865m.g, Thhalv10026881m.g, Thhalv10027502m.g, Thhalv10028125m.g, Thhalv10028360m.g, Thhalv10028924m.g

Regulon: Thhalv10011238m.g targets
